EMBL GEMs Acidisphaera rubrifaciens HS AP3: Aromatic Compound degradation
Organism: Acidisphaera rubrifaciens HS AP3
7 reactions and 4 genes.
The model file names no subsystems; reactions are grouped by the subsystem or pathway that their identifiers have in BiGG, VMH, KEGG or MetaCyc, so a group may be only a fragment of its pathway.

1. 4-hydroxybenzoate--coenzyme A ligase (BCOALIG2), EC 6.2.1.27
   4-Hydroxybenzoate + ATP + Coenzyme A -> AMP + Diphosphate + 4 hydroxybenoyl CoA  (cytosol)
   Genes: WP_048859612.1

2. 4-hydroxybenzoylCoA reducatse (4HBZR)
   6 H+ + 4 hydroxybenoyl CoA + Ferredoxin (reduced form 4:2) -> H2O + Benzoyl-CoA + Ferredoxin (oxidized form 4:2)  (cytosol)
   Genes: WP_048859603.1 and WP_048860745.1 and WP_048861990.1

3. Benzoylsuccinyl-CoA thiolase (BSCT)
   Coenzyme A + 4 H+ + O-Succinylbenzoyl-CoA <-> Succinyl-CoA + Benzoyl-CoA  (cytosol)

4. Succinyl:benzoate CoA transferase (SUCBZT1)
   4 H+ + Succinyl-CoA + Benzoate <-> Succinate + Benzoyl-CoA  (cytosol)

5. Benzyl alcohol dehydrogenase (BZALDH), EC 1.1.1.90
   Nicotinamide adenine dinucleotide + Benzyl alcohol <-> H+ + Nicotinamide adenine dinucleotide - reduced + Benzaldehyde  (cytosol)

6. Benzaldehyde dehydrogenase (BZDH), EC 1.2.1.29
   H2O + Nicotinamide adenine dinucleotide + Benzaldehyde -> 2 H+ + Nicotinamide adenine dinucleotide - reduced + Benzoate  (cytosol)

7. Benzoate CoA ligase (BCOALIG), EC 6.2.1.25
   ATP + Coenzyme A + 4 H+ + Benzoate -> AMP + Diphosphate + Benzoyl-CoA  (cytosol)
   Genes: WP_048859612.1